TRIM65: predicted functional interactions
Reactome functional interaction network. Organism: Homo sapiens.

- TRIM65 has a predicted functional interaction (classifier score) with IFIH1 (0.89), NLRP3 (0.91), RBCK1 (0.91), UBE2U (0.91).